Organism: Physcomitrium patens
Source: MapMan bin assignment (PLAZA 5.0)

HDA9-PWR complex (9):
- LOC112290553 (WD40 repeat-containing protein HOS15)
- LOC112288212 (uncharacterized LOC112288212)
- LOC112289604 (uncharacterized LOC112289604)
- Pp3c4_7100
- LOC112289670 (uncharacterized LOC112289670)
- Pp3c11_8780
- LOC112283954 (histone deacetylase 9)
- LOC112284485 (uncharacterized LOC112284485)
- LOC112281923 (uncharacterized LOC112281923)

SNL-HDA19 complex (20):
- LOC112272980 (uncharacterized LOC112272980)
- LOC112273550 (uncharacterized LOC112273550)
- LOC112275670 (uncharacterized LOC112275670)
- LOC112276683 (paired amphipathic helix protein Sin3-like 4)
- LOC112276718 (paired amphipathic helix protein Sin3-like 3)
- LOC112276980 (uncharacterized LOC112276980)
- LOC112279248 (uncharacterized LOC112279248)
- LOC112279805 (histone deacetylase 19)
- LOC112285299 (uncharacterized LOC112285299)
- LOC112285370 (paired amphipathic helix protein Sin3-like 3)
- LOC112285754 (uncharacterized LOC112285754)
- LOC112285756 (paired amphipathic helix protein Sin3-like 4)
- LOC112285800 (paired amphipathic helix protein Sin3-like 4)
- LOC112285882 (uncharacterized LOC112285882)
- LOC112286984 (uncharacterized LOC112286984)
- LOC112290844 (histone deacetylase 19)
- LOC112291084 (histone deacetylase complex subunit SAP18)
- LOC112292537 (uncharacterized LOC112292537)
- Pp3c24_16180
- Pp3c3_32800

Subgroup 3 (4):
LOC112279805, LOC112283954, LOC112290164, LOC112290844

MapMan bin: Chromatin organisation > post-translational histone modification > histone deacetylation > HD1 histone deacetylase family > class-I histone deacetylase activities
Identifier: 12.3.2.1.1
Parent bin: Chromatin organisation > post-translational histone modification > histone deacetylation > HD1 histone deacetylase family
Child terms with annotated genes: Chromatin organisation > post-translational histone modification > histone deacetylation > HD1 histone deacetylase family > class-I histone deacetylase activities > HDA9-PWR deacetylation complex (9); Chromatin organisation > post-translational histone modification > histone deacetylation > HD1 histone deacetylase family > class-I histone deacetylase activities > SNL-HDA19 histone deacetylase complex (20); Chromatin organisation > post-translational histone modification > histone deacetylation > HD1 histone deacetylase family > class-I histone deacetylase activities > histone deacetylase (HDA8) (4)
